Pyridoxine 5'-phosphate biosynthesis in Lacibacter luteus

Class: Cofactor biosynthesis. Proteins placed by automatic annotation (unreviewed entries).

Sub-pathway: pyridoxine 5'-phosphate from D-erythrose 4-phosphate
Step 3 of 5: phosphoserine transaminase (EC 2.6.1.52). Genes: serC (ESA94_14920, A0A4Q1CH72)
  4-(phosphooxy)-L-threonine + 2-oxoglutarate = (R)-3-hydroxy-2-oxo-4-phosphooxybutanoate + L-glutamate [RHEA:16573]
  O-phospho-L-serine + 2-oxoglutarate = 3-phosphooxypyruvate + L-glutamate [RHEA:14329]
Step 5 of 5: pyridoxine 5'-phosphate synthase (EC 2.6.99.2). Genes: pdxJ (ESA94_02765, A0A4V1M7Y3)
  3-amino-2-oxopropyl phosphate + 1-deoxy-D-xylulose 5-phosphate = pyridoxine 5'-phosphate + phosphate + 2 H2O + H(+) [RHEA:15265]
